Organism: Nitrincola lacisaponensis. Proteins placed by automatic annotation (unreviewed entries).

Sub-pathway: (R)-lactate from methylglyoxal
Step 1 of 2: lactoylglutathione lyase (EC 4.4.1.5). Genes: ADINL_2122 (A0A063XXZ0)
  (R)-S-lactoylglutathione = methylglyoxal + glutathione [RHEA:19069]
Step 2 of 2: hydroxyacylglutathione hydrolase (EC 3.1.2.6). Genes: gloB (ADINL_2495, A0A063Y3N3)
  an S-(2-hydroxyacyl)glutathione + H2O = a 2-hydroxy carboxylate + glutathione + H(+) [RHEA:21864]

Pathway: methylglyoxal degradation (secondary metabolite metabolism) in Nitrincola lacisaponensis.
